Regulon: HL.SW.v1.0.G013784 targets
Species: Humulus lupulus
Database: PlantRegMap
Method: promoter scan with the factor's binding motif, no further support

Genes with the motif in their promoter (603):
HL.SW.v1.0.G037904 HL.SW.v1.0.G032670 HL.SW.v1.0.G024883 HL.SW.v1.0.G032760 HL.SW.v1.0.G036086 HL.SW.v1.0.G014149 HL.SW.v1.0.G032813 HL.SW.v1.0.G028835 HL.SW.v1.0.G033406 HL.SW.v1.0.G033798 HL.SW.v1.0.G019647 HL.SW.v1.0.G005220 HL.SW.v1.0.G034608 HL.SW.v1.0.G004305 HL.SW.v1.0.G007054 HL.SW.v1.0.G032568 HL.SW.v1.0.G020470 HL.SW.v1.0.G005948 HL.SW.v1.0.G013806 HL.SW.v1.0.G036906 HL.SW.v1.0.G031375 HL.SW.v1.0.G012755 HL.SW.v1.0.G000860 HL.SW.v1.0.G009738 HL.SW.v1.0.G024913
HL.SW.v1.0.G026814 HL.SW.v1.0.G009803 HL.SW.v1.0.G011855 HL.SW.v1.0.G003700 HL.SW.v1.0.G020777 HL.SW.v1.0.G014985 HL.SW.v1.0.G000910 HL.SW.v1.0.G041713 HL.SW.v1.0.G020540 HL.SW.v1.0.G021513 HL.SW.v1.0.G026789 HL.SW.v1.0.G043900 HL.SW.v1.0.G045551 HL.SW.v1.0.G031651 HL.SW.v1.0.G032499 HL.SW.v1.0.G024751 HL.SW.v1.0.G020403 HL.SW.v1.0.G026072 HL.SW.v1.0.G033991 HL.SW.v1.0.G037973 HL.SW.v1.0.G005376 HL.SW.v1.0.G027002 HL.SW.v1.0.G002030 HL.SW.v1.0.G012642 HL.SW.v1.0.G020684
HL.SW.v1.0.G000871 HL.SW.v1.0.G007780 HL.SW.v1.0.G042708 HL.SW.v1.0.G019678 HL.SW.v1.0.G031507 HL.SW.v1.0.G011920 HL.SW.v1.0.G012421 HL.SW.v1.0.G009270 HL.SW.v1.0.G006258 HL.SW.v1.0.G034923 HL.SW.v1.0.G025918 HL.SW.v1.0.G025267 HL.SW.v1.0.G037407 HL.SW.v1.0.G025824 HL.SW.v1.0.G004802 HL.SW.v1.0.G002184 HL.SW.v1.0.G004914 HL.SW.v1.0.G015164 HL.SW.v1.0.G016766 HL.SW.v1.0.G014101 HL.SW.v1.0.G016126 HL.SW.v1.0.G009559 HL.SW.v1.0.G029634 HL.SW.v1.0.G005060 HL.SW.v1.0.G015858
HL.SW.v1.0.G002414 HL.SW.v1.0.G034682 HL.SW.v1.0.G013386 HL.SW.v1.0.G034380 HL.SW.v1.0.G016832 HL.SW.v1.0.G016383 HL.SW.v1.0.G007443 HL.SW.v1.0.G037081 HL.SW.v1.0.G039508 HL.SW.v1.0.G028852 HL.SW.v1.0.G002441 HL.SW.v1.0.G046183 HL.SW.v1.0.G009919 HL.SW.v1.0.G010352 HL.SW.v1.0.G034615 HL.SW.v1.0.G003765 HL.SW.v1.0.G008964 HL.SW.v1.0.G029643 HL.SW.v1.0.G009883 HL.SW.v1.0.G004373 HL.SW.v1.0.G019389 HL.SW.v1.0.G019177 HL.SW.v1.0.G008617 HL.SW.v1.0.G006187 HL.SW.v1.0.G003881
HL.SW.v1.0.G006196 HL.SW.v1.0.G018489 HL.SW.v1.0.G037187 HL.SW.v1.0.G017416 HL.SW.v1.0.G042388 HL.SW.v1.0.G041417 HL.SW.v1.0.G014387 HL.SW.v1.0.G039085 HL.SW.v1.0.G010384 HL.SW.v1.0.G008572 HL.SW.v1.0.G042448 HL.SW.v1.0.G000686 HL.SW.v1.0.G044457 HL.SW.v1.0.G000656 HL.SW.v1.0.G029451 HL.SW.v1.0.G027898 HL.SW.v1.0.G020231 HL.SW.v1.0.G035166 HL.SW.v1.0.G033839 HL.SW.v1.0.G000178 HL.SW.v1.0.G027998 HL.SW.v1.0.G046335 HL.SW.v1.0.G044757 HL.SW.v1.0.G022805 HL.SW.v1.0.G005684
HL.SW.v1.0.G024472 HL.SW.v1.0.G035334 HL.SW.v1.0.G005209 HL.SW.v1.0.G005759 HL.SW.v1.0.G044123 HL.SW.v1.0.G045750 HL.SW.v1.0.G010143 HL.SW.v1.0.G027730 HL.SW.v1.0.G033280 HL.SW.v1.0.G024649 HL.SW.v1.0.G026714 HL.SW.v1.0.G019023 HL.SW.v1.0.G035587 HL.SW.v1.0.G014013 HL.SW.v1.0.G000184 HL.SW.v1.0.G024770 HL.SW.v1.0.G032041 HL.SW.v1.0.G022280 HL.SW.v1.0.G001973 HL.SW.v1.0.G029818 HL.SW.v1.0.G015017 HL.SW.v1.0.G002358 HL.SW.v1.0.G014601 HL.SW.v1.0.G027008 HL.SW.v1.0.G016477
HL.SW.v1.0.G003433 HL.SW.v1.0.G013543 HL.SW.v1.0.G045628 HL.SW.v1.0.G021686 HL.SW.v1.0.G020994 HL.SW.v1.0.G029416 HL.SW.v1.0.G014639 HL.SW.v1.0.G019635 HL.SW.v1.0.G037485 HL.SW.v1.0.G024223 HL.SW.v1.0.G005543 HL.SW.v1.0.G029358 HL.SW.v1.0.G013928 HL.SW.v1.0.G044466 HL.SW.v1.0.G036591 HL.SW.v1.0.G009087 HL.SW.v1.0.G005137 HL.SW.v1.0.G045428 HL.SW.v1.0.G013256 HL.SW.v1.0.G023091 HL.SW.v1.0.G024444 HL.SW.v1.0.G035102 HL.SW.v1.0.G034120 HL.SW.v1.0.G001975 HL.SW.v1.0.G001978
HL.SW.v1.0.G002563 HL.SW.v1.0.G010491 HL.SW.v1.0.G012504 HL.SW.v1.0.G015053 HL.SW.v1.0.G011087 HL.SW.v1.0.G005326 HL.SW.v1.0.G032835 HL.SW.v1.0.G039999 HL.SW.v1.0.G029865 HL.SW.v1.0.G044418 HL.SW.v1.0.G016081 HL.SW.v1.0.G031031 HL.SW.v1.0.G026043 HL.SW.v1.0.G026516 HL.SW.v1.0.G045488 HL.SW.v1.0.G022721 HL.SW.v1.0.G014294 HL.SW.v1.0.G004540 HL.SW.v1.0.G029124 HL.SW.v1.0.G017008 HL.SW.v1.0.G040398 HL.SW.v1.0.G008692 HL.SW.v1.0.G026399 HL.SW.v1.0.G007145 HL.SW.v1.0.G040001
HL.SW.v1.0.G018146 HL.SW.v1.0.G031875 HL.SW.v1.0.G028816 HL.SW.v1.0.G026184 HL.SW.v1.0.G029196 HL.SW.v1.0.G039312 HL.SW.v1.0.G015962 HL.SW.v1.0.G045033 HL.SW.v1.0.G040619 HL.SW.v1.0.G024687 HL.SW.v1.0.G004460 HL.SW.v1.0.G016582 HL.SW.v1.0.G033584 HL.SW.v1.0.G045771 HL.SW.v1.0.G031257 HL.SW.v1.0.G034916 HL.SW.v1.0.G023465 HL.SW.v1.0.G018713 HL.SW.v1.0.G021986 HL.SW.v1.0.G031714 HL.SW.v1.0.G018450 HL.SW.v1.0.G007990 HL.SW.v1.0.G023573 HL.SW.v1.0.G034308 HL.SW.v1.0.G037739
HL.SW.v1.0.G044352 HL.SW.v1.0.G016554 HL.SW.v1.0.G002000 HL.SW.v1.0.G040436 HL.SW.v1.0.G013487 HL.SW.v1.0.G036940 HL.SW.v1.0.G035260 HL.SW.v1.0.G038873 HL.SW.v1.0.G022701 HL.SW.v1.0.G013466 HL.SW.v1.0.G033771 HL.SW.v1.0.G035694 HL.SW.v1.0.G021060 HL.SW.v1.0.G039952 HL.SW.v1.0.G002770 HL.SW.v1.0.G039397 HL.SW.v1.0.G007259 HL.SW.v1.0.G027947 HL.SW.v1.0.G002102 HL.SW.v1.0.G024993 HL.SW.v1.0.G029778 HL.SW.v1.0.G009029 HL.SW.v1.0.G038139 HL.SW.v1.0.G019055 HL.SW.v1.0.G024699
HL.SW.v1.0.G032874 HL.SW.v1.0.G035354 HL.SW.v1.0.G027061 HL.SW.v1.0.G018022 HL.SW.v1.0.G005933 HL.SW.v1.0.G025997 HL.SW.v1.0.G016962 HL.SW.v1.0.G046089 HL.SW.v1.0.G038909 HL.SW.v1.0.G038724 HL.SW.v1.0.G023120 HL.SW.v1.0.G037223 HL.SW.v1.0.G019884 HL.SW.v1.0.G024542 HL.SW.v1.0.G026479 HL.SW.v1.0.G023023 HL.SW.v1.0.G038533 HL.SW.v1.0.G029899 HL.SW.v1.0.G016519 HL.SW.v1.0.G042930 HL.SW.v1.0.G014884 HL.SW.v1.0.G033327 HL.SW.v1.0.G028003 HL.SW.v1.0.G016363 HL.SW.v1.0.G032617
HL.SW.v1.0.G042942 HL.SW.v1.0.G023854 HL.SW.v1.0.G033371 HL.SW.v1.0.G016299 HL.SW.v1.0.G014200 HL.SW.v1.0.G025725 HL.SW.v1.0.G005584 HL.SW.v1.0.G044919 HL.SW.v1.0.G023185 HL.SW.v1.0.G032710 HL.SW.v1.0.G045425 HL.SW.v1.0.G040260 HL.SW.v1.0.G024104 HL.SW.v1.0.G003154 HL.SW.v1.0.G034227 HL.SW.v1.0.G013661 HL.SW.v1.0.G039769 HL.SW.v1.0.G019180 HL.SW.v1.0.G011830 HL.SW.v1.0.G000648 HL.SW.v1.0.G023955 HL.SW.v1.0.G040514 HL.SW.v1.0.G032970 HL.SW.v1.0.G045610 HL.SW.v1.0.G023966
HL.SW.v1.0.G017612 HL.SW.v1.0.G016985 HL.SW.v1.0.G023011 HL.SW.v1.0.G006097 HL.SW.v1.0.G015158 HL.SW.v1.0.G033961 HL.SW.v1.0.G005885 HL.SW.v1.0.G042856 HL.SW.v1.0.G012189 HL.SW.v1.0.G008181 HL.SW.v1.0.G012210 HL.SW.v1.0.G013470 HL.SW.v1.0.G000661 HL.SW.v1.0.G041948 HL.SW.v1.0.G029330 HL.SW.v1.0.G014859 HL.SW.v1.0.G028157 HL.SW.v1.0.G035867 HL.SW.v1.0.G028644 HL.SW.v1.0.G001999 HL.SW.v1.0.G032784 HL.SW.v1.0.G007125 HL.SW.v1.0.G029940 HL.SW.v1.0.G032914 HL.SW.v1.0.G027658
HL.SW.v1.0.G044683 HL.SW.v1.0.G046413 HL.SW.v1.0.G005354 HL.SW.v1.0.G020196 HL.SW.v1.0.G024471 HL.SW.v1.0.G043197 HL.SW.v1.0.G007668 HL.SW.v1.0.G010353 HL.SW.v1.0.G016800 HL.SW.v1.0.G026798 HL.SW.v1.0.G000347 HL.SW.v1.0.G008472 HL.SW.v1.0.G009025 HL.SW.v1.0.G021979 HL.SW.v1.0.G014648 HL.SW.v1.0.G021122 HL.SW.v1.0.G003973 HL.SW.v1.0.G043467 HL.SW.v1.0.G039422 HL.SW.v1.0.G038201 HL.SW.v1.0.G035548 HL.SW.v1.0.G040092 HL.SW.v1.0.G040447 HL.SW.v1.0.G017976 HL.SW.v1.0.G025800
HL.SW.v1.0.G038087 HL.SW.v1.0.G018306 HL.SW.v1.0.G042234 HL.SW.v1.0.G005758 HL.SW.v1.0.G001963 HL.SW.v1.0.G014475 HL.SW.v1.0.G038777 HL.SW.v1.0.G034166 HL.SW.v1.0.G044233 HL.SW.v1.0.G024262 HL.SW.v1.0.G030084 HL.SW.v1.0.G010804 HL.SW.v1.0.G009036 HL.SW.v1.0.G040047 HL.SW.v1.0.G035113 HL.SW.v1.0.G001449 HL.SW.v1.0.G033012 HL.SW.v1.0.G010032 HL.SW.v1.0.G009789 HL.SW.v1.0.G002229 HL.SW.v1.0.G002110 HL.SW.v1.0.G014054 HL.SW.v1.0.G005966 HL.SW.v1.0.G017471 HL.SW.v1.0.G016981
HL.SW.v1.0.G044397 HL.SW.v1.0.G009597 HL.SW.v1.0.G030284 HL.SW.v1.0.G004837 HL.SW.v1.0.G033519 HL.SW.v1.0.G024255 HL.SW.v1.0.G002690 HL.SW.v1.0.G019564 HL.SW.v1.0.G013792 HL.SW.v1.0.G001009 HL.SW.v1.0.G043905 HL.SW.v1.0.G020526 HL.SW.v1.0.G036478 HL.SW.v1.0.G016045 HL.SW.v1.0.G045761 HL.SW.v1.0.G003966 HL.SW.v1.0.G029690 HL.SW.v1.0.G042792 HL.SW.v1.0.G011002 HL.SW.v1.0.G029293 HL.SW.v1.0.G021428 HL.SW.v1.0.G041776 HL.SW.v1.0.G028389 HL.SW.v1.0.G024433 HL.SW.v1.0.G007829
HL.SW.v1.0.G013631 HL.SW.v1.0.G000801 HL.SW.v1.0.G043547 HL.SW.v1.0.G016803 HL.SW.v1.0.G034688 HL.SW.v1.0.G005614 HL.SW.v1.0.G015947 HL.SW.v1.0.G009537 HL.SW.v1.0.G010535 HL.SW.v1.0.G021858 HL.SW.v1.0.G038776 HL.SW.v1.0.G043883 HL.SW.v1.0.G021608 HL.SW.v1.0.G041307 HL.SW.v1.0.G046357 HL.SW.v1.0.G025152 HL.SW.v1.0.G005034 HL.SW.v1.0.G039879 HL.SW.v1.0.G033009 HL.SW.v1.0.G007272 HL.SW.v1.0.G012668 HL.SW.v1.0.G008998 HL.SW.v1.0.G027899 HL.SW.v1.0.G016892 HL.SW.v1.0.G015600
HL.SW.v1.0.G033601 HL.SW.v1.0.G014014 HL.SW.v1.0.G032038 HL.SW.v1.0.G014278 HL.SW.v1.0.G019883 HL.SW.v1.0.G044522 HL.SW.v1.0.G015460 HL.SW.v1.0.G032526 HL.SW.v1.0.G010781 HL.SW.v1.0.G000313 HL.SW.v1.0.G032971 HL.SW.v1.0.G000873 HL.SW.v1.0.G011438 HL.SW.v1.0.G001398 HL.SW.v1.0.G011616 HL.SW.v1.0.G030151 HL.SW.v1.0.G000824 HL.SW.v1.0.G043812 HL.SW.v1.0.G025908 HL.SW.v1.0.G039692 HL.SW.v1.0.G030543 HL.SW.v1.0.G041729 HL.SW.v1.0.G010273 HL.SW.v1.0.G043078 HL.SW.v1.0.G028670
HL.SW.v1.0.G028690 HL.SW.v1.0.G002788 HL.SW.v1.0.G016871 HL.SW.v1.0.G007412 HL.SW.v1.0.G032639 HL.SW.v1.0.G015530 HL.SW.v1.0.G006076 HL.SW.v1.0.G009400 HL.SW.v1.0.G014447 HL.SW.v1.0.G020321 HL.SW.v1.0.G012428 HL.SW.v1.0.G023987 HL.SW.v1.0.G018830 HL.SW.v1.0.G042028 HL.SW.v1.0.G002985 HL.SW.v1.0.G037966 HL.SW.v1.0.G012332 HL.SW.v1.0.G040341 HL.SW.v1.0.G029116 HL.SW.v1.0.G019931 HL.SW.v1.0.G024165 HL.SW.v1.0.G035455 HL.SW.v1.0.G030301 HL.SW.v1.0.G043752 HL.SW.v1.0.G024637
HL.SW.v1.0.G013104 HL.SW.v1.0.G036853 HL.SW.v1.0.G026430 HL.SW.v1.0.G018541 HL.SW.v1.0.G004243 HL.SW.v1.0.G039580 HL.SW.v1.0.G020556 HL.SW.v1.0.G012660 HL.SW.v1.0.G032437 HL.SW.v1.0.G001320 HL.SW.v1.0.G010376 HL.SW.v1.0.G000643 HL.SW.v1.0.G031166 HL.SW.v1.0.G037414 HL.SW.v1.0.G027118 HL.SW.v1.0.G022871 HL.SW.v1.0.G039410 HL.SW.v1.0.G008969 HL.SW.v1.0.G024478 HL.SW.v1.0.G023025 HL.SW.v1.0.G046696 HL.SW.v1.0.G045240 HL.SW.v1.0.G013975 HL.SW.v1.0.G042111 HL.SW.v1.0.G039977
HL.SW.v1.0.G043446 HL.SW.v1.0.G034419 HL.SW.v1.0.G002827 HL.SW.v1.0.G018338 HL.SW.v1.0.G026603 HL.SW.v1.0.G000023 HL.SW.v1.0.G033209 HL.SW.v1.0.G031008 HL.SW.v1.0.G006860 HL.SW.v1.0.G036761 HL.SW.v1.0.G005717 HL.SW.v1.0.G018110 HL.SW.v1.0.G025743 HL.SW.v1.0.G003806 HL.SW.v1.0.G012938 HL.SW.v1.0.G011671 HL.SW.v1.0.G037608 HL.SW.v1.0.G014551 HL.SW.v1.0.G029910 HL.SW.v1.0.G038050 HL.SW.v1.0.G016968 HL.SW.v1.0.G019085 HL.SW.v1.0.G036759 HL.SW.v1.0.G025612 HL.SW.v1.0.G044739
HL.SW.v1.0.G014844 HL.SW.v1.0.G018288 HL.SW.v1.0.G017984 HL.SW.v1.0.G011090 HL.SW.v1.0.G038341 HL.SW.v1.0.G026811 HL.SW.v1.0.G039721 HL.SW.v1.0.G033401 HL.SW.v1.0.G013757 HL.SW.v1.0.G006075 HL.SW.v1.0.G004671 HL.SW.v1.0.G044795 HL.SW.v1.0.G030217 HL.SW.v1.0.G011072 HL.SW.v1.0.G023930 HL.SW.v1.0.G021278 HL.SW.v1.0.G033680 HL.SW.v1.0.G025500 HL.SW.v1.0.G014545 HL.SW.v1.0.G017749 HL.SW.v1.0.G038932 HL.SW.v1.0.G026792 HL.SW.v1.0.G032974 HL.SW.v1.0.G041715 HL.SW.v1.0.G020912
HL.SW.v1.0.G000358 HL.SW.v1.0.G043029 HL.SW.v1.0.G030582 HL.SW.v1.0.G020308 HL.SW.v1.0.G014649 HL.SW.v1.0.G025380 HL.SW.v1.0.G018241 HL.SW.v1.0.G005544 HL.SW.v1.0.G005202 HL.SW.v1.0.G003208 HL.SW.v1.0.G006364 HL.SW.v1.0.G014570 HL.SW.v1.0.G035509 HL.SW.v1.0.G038847 HL.SW.v1.0.G007559 HL.SW.v1.0.G027792 HL.SW.v1.0.G021312 HL.SW.v1.0.G031807 HL.SW.v1.0.G015325 HL.SW.v1.0.G016618 HL.SW.v1.0.G036142 HL.SW.v1.0.G005304 HL.SW.v1.0.G034323 HL.SW.v1.0.G020154 HL.SW.v1.0.G038295
HL.SW.v1.0.G003337 HL.SW.v1.0.G040056 HL.SW.v1.0.G008968 HL.SW.v1.0.G046418 HL.SW.v1.0.G011659 HL.SW.v1.0.G007140 HL.SW.v1.0.G008308 HL.SW.v1.0.G020760 HL.SW.v1.0.G028301 HL.SW.v1.0.G044639 HL.SW.v1.0.G013437 HL.SW.v1.0.G036569 HL.SW.v1.0.G022179 HL.SW.v1.0.G025139 HL.SW.v1.0.G006737 HL.SW.v1.0.G014697 HL.SW.v1.0.G018247 HL.SW.v1.0.G000152 HL.SW.v1.0.G001228 HL.SW.v1.0.G000861 HL.SW.v1.0.G037197 HL.SW.v1.0.G043953 HL.SW.v1.0.G010443 HL.SW.v1.0.G020112 HL.SW.v1.0.G039897
HL.SW.v1.0.G024441 HL.SW.v1.0.G021705 HL.SW.v1.0.G041151
